Organism: Beta vulgaris subsp. vulgaris
Source: MapMan bin assignment (MapMan store resource 534)

Genes assigned to this bin (1):
- bv4_087060_ezcf

MapMan bin: Cytoskeleton organisation > plastid movement > WEB1-PMI2 actin filament reorganisation complex > component WEB1
Identifier: 20.5.7.1
Parent bin: Cytoskeleton organisation > plastid movement > WEB1-PMI2 actin filament reorganisation complex
